Transport, extracellular in Anaerobacillus macyae DSM 16346 (part 2 of 2)
Subsystem of AGORA2 Anaerobacillus macyae DSM 16346, a genome-scale metabolic model of Anaerobacillus macyae DSM 16346, version 2.01. It holds 152 reactions and 154 genes.

77. Glycyl-L-glutamate transport via ABC system
   ATP [cytosol] + Glycyl-L-glutamate [extracellular space] + H2O [cytosol] -> ADP [cytosol] + Glycyl-L-glutamate [cytosol] + H+ [cytosol] + phosphate [cytosol]
   Genes: (AB986_RS08230 or AB986_RS12905 or AB986_RS20935 or AB986_RS06485) or (AB986_RS06495 or AB986_RS04155 or AB986_RS03735 or AB986_RS12890) or (AB986_RS20930 or AB986_RS12900 or AB986_RS06490) or AB986_RS20940 or (AB986_RS08250 or AB986_RS18425 or AB986_RS06505 or AB986_RS04150 or AB986_RS07790 or AB986_RS12895)

78. Transport of Glycylleucine by the Apical Pept1 Amino Acid Transporters
   Glycylleucine [extracellular space] + H+ [extracellular space] -> Glycylleucine [cytosol] + H+ [cytosol]
   Genes: (AB986_RS08230 or AB986_RS20935 or AB986_RS12905 or AB986_RS06485) or (AB986_RS12890 or AB986_RS03735 or AB986_RS04155 or AB986_RS06495) or (AB986_RS20930 or AB986_RS12900 or AB986_RS06490) or AB986_RS20940 or (AB986_RS12895 or AB986_RS07790 or AB986_RS08250 or AB986_RS18425 or AB986_RS06505 or AB986_RS04150)

79. Glycyl-L-methionine transport via ABC system
   ATP [cytosol] + Glycyl-L-methionine [extracellular space] + H2O [cytosol] -> ADP [cytosol] + Glycyl-L-methionine [cytosol] + H+ [cytosol] + phosphate [cytosol]
   Genes: (AB986_RS08230 or AB986_RS12905 or AB986_RS20935 or AB986_RS06485) or (AB986_RS03735 or AB986_RS12890 or AB986_RS06495 or AB986_RS04155) or (AB986_RS20930 or AB986_RS06490 or AB986_RS12900) or AB986_RS20940 or (AB986_RS08250 or AB986_RS18425 or AB986_RS06505 or AB986_RS04150 or AB986_RS07790 or AB986_RS12895)

80. Glycyl-L-phenylalanine transport via ABC system
   ATP [cytosol] + Glycylphenylalanine [extracellular space] + H2O [cytosol] -> ADP [cytosol] + Glycylphenylalanine [cytosol] + H+ [cytosol] + phosphate [cytosol]
   Genes: (AB986_RS20935 or AB986_RS12905 or AB986_RS06485 or AB986_RS08230) or (AB986_RS04155 or AB986_RS06495 or AB986_RS12890 or AB986_RS03735) or (AB986_RS12900 or AB986_RS06490 or AB986_RS20930) or AB986_RS20940 or (AB986_RS06505 or AB986_RS08250 or AB986_RS18425 or AB986_RS04150 or AB986_RS12895 or AB986_RS07790)

81. Glycyl-L-proline transport via ABC system
   ATP [cytosol] + Glycylproline [extracellular space] + H2O [cytosol] -> ADP [cytosol] + Glycylproline [cytosol] + H+ [cytosol] + phosphate [cytosol]
   Genes: (AB986_RS06485 or AB986_RS12905 or AB986_RS20935 or AB986_RS08230) or (AB986_RS12890 or AB986_RS03735 or AB986_RS06495 or AB986_RS04155) or (AB986_RS20930 or AB986_RS06490 or AB986_RS12900) or AB986_RS20940 or (AB986_RS08250 or AB986_RS06505 or AB986_RS04150 or AB986_RS18425 or AB986_RS07790 or AB986_RS12895)

82. Glycyl-L-tyrosine transport via ABC system
   ATP [cytosol] + Glycyl-L-tyrosine [extracellular space] + H2O [cytosol] -> ADP [cytosol] + Glycyl-L-tyrosine [cytosol] + H+ [cytosol] + phosphate [cytosol]
   Genes: (AB986_RS08230 or AB986_RS20935 or AB986_RS12905 or AB986_RS06485) or (AB986_RS04155 or AB986_RS06495 or AB986_RS12890 or AB986_RS03735) or (AB986_RS06490 or AB986_RS12900 or AB986_RS20930) or AB986_RS20940 or (AB986_RS04150 or AB986_RS08250 or AB986_RS06505 or AB986_RS18425 or AB986_RS12895 or AB986_RS07790)

83. glycine reversible transport via sodium symport
   Glycine [extracellular space] + Sodium [extracellular space] <-> Glycine [cytosol] + Sodium [cytosol]
   Genes: AB986_RS20530

84. H2O Transport via Diffusion
   H2O [extracellular space] <-> H2O [cytosol]

85. Heme transport via ABC system, EC 3.6.3.41
   ATP [cytosol] + H2O [cytosol] + Protoheme [extracellular space] -> ADP [cytosol] + H+ [cytosol] + Protoheme [cytosol] + phosphate [cytosol]

86. hexanesulfonate transport via ABC system
   ATP [cytosol] + H2O [cytosol] + hexanesulfonate [extracellular space] -> ADP [cytosol] + H+ [cytosol] + hexanesulfonate [cytosol] + phosphate [cytosol]
   Genes: unknown gene and AB986_RS14705 and AB986_RS14700

87. Mercury (Hg+2) ABC transporter
   ATP [cytosol] + H2O [cytosol] + Hg2+ [cytosol] -> ADP [cytosol] + H+ [cytosol] + Hg2+ [extracellular space] + phosphate [cytosol]
   Genes: AB986_RS18045 or AB986_RS09400 or AB986_RS01355 or AB986_RS20770 or AB986_RS18030

88. Hypoxanthine transport irreversible
   Hypoxanthine [extracellular space] -> Hypoxanthine [cytosol]
   Genes: AB986_RS09215 or AB986_RS19985 or AB986_RS11605

89. L-isoleucine transport via ABC system
   ATP [cytosol] + H2O [cytosol] + L-isoleucine [extracellular space] -> ADP [cytosol] + H+ [cytosol] + L-isoleucine [cytosol] + phosphate [cytosol]
   Genes: (AB986_RS07945 or AB986_RS02790) or (AB986_RS02795 or AB986_RS07955) or (AB986_RS07935 or AB986_RS02780) or (AB986_RS02785 or AB986_RS07950) or (AB986_RS02775 or AB986_RS07940)

90. L-isoleucine reversible transport via proton symport
   H+ [extracellular space] + L-isoleucine [extracellular space] <-> H+ [cytosol] + L-isoleucine [cytosol]
   Genes: AB986_RS16080 or AB986_RS12485

91. Inosine Transport in via Proton Symport, Reversible
   H+ [extracellular space] + Inosine [extracellular space] <-> H+ [cytosol] + Inosine [cytosol]
   Genes: AB986_RS16495 or AB986_RS14920

92. isethionate transport via ABC system
   ATP [cytosol] + H2O [cytosol] + Isethionic acid [extracellular space] -> ADP [cytosol] + H+ [cytosol] + Isethionic acid [cytosol] + phosphate [cytosol]
   Genes: unknown gene and AB986_RS14705 and AB986_RS14700

93. L-cysteate transport via ABC system
   L-cysteate(1-) [extracellular space] + ATP [cytosol] + H2O [cytosol] -> L-cysteate(1-) [cytosol] + ADP [cytosol] + H+ [cytosol] + phosphate [cytosol]
   Genes: AB986_RS14700 and unknown gene and AB986_RS14705

94. L-leucine transport via ABC system
   ATP [cytosol] + H2O [cytosol] + L-leucine [extracellular space] -> ADP [cytosol] + H+ [cytosol] + L-leucine [cytosol] + phosphate [cytosol]
   Genes: (AB986_RS07945 or AB986_RS02790) or (AB986_RS07955 or AB986_RS02795) or (AB986_RS02780 or AB986_RS07935) or (AB986_RS02785 or AB986_RS07950) or (AB986_RS02775 or AB986_RS07940)

95. L-leucine reversible transport via proton symport
   H+ [extracellular space] + L-leucine [extracellular space] <-> H+ [cytosol] + L-leucine [cytosol]
   Genes: AB986_RS16080 or AB986_RS12485

96. L-lysine transport out via proton antiport reversible
   H+ [extracellular space] + L-lysine [cytosol] <-> H+ [cytosol] + L-lysine [extracellular space]
   Genes: AB986_RS07290

97. L-Lactate Reversible Transport via Proton Symport
   H+ [extracellular space] + L-lactate [extracellular space] <-> H+ [cytosol] + L-lactate [cytosol]
   Genes: AB986_RS03155 or AB986_RS20345

98. maltohexaose transport via ABC system
   ATP [cytosol] + H2O [cytosol] + Maltohexaose [extracellular space] -> ADP [cytosol] + H+ [cytosol] + Maltohexaose [cytosol] + phosphate [cytosol]
   Genes: (AB986_RS06720 or AB986_RS14965) or (AB986_RS06715 or AB986_RS14970) or (AB986_RS14960 or AB986_RS06725)

99. Maltotriose transport via ABC system, EC 3.6.3
   ATP [cytosol] + H2O [cytosol] + maltotriose [extracellular space] -> ADP [cytosol] + H+ [cytosol] + maltotriose [cytosol] + phosphate [cytosol]
   Genes: (AB986_RS06720 or AB986_RS14965) and unknown gene and (AB986_RS06715 or AB986_RS14970) and (AB986_RS14960 or AB986_RS06725)

100. maltose transport via ABC system, EC 3.6.3.19
   ATP [cytosol] + H2O [cytosol] + Maltose [extracellular space] -> ADP [cytosol] + H+ [cytosol] + Maltose [cytosol] + phosphate [cytosol]
   Genes: (unknown gene and AB986_RS09125 and AB986_RS09120) or AB986_RS19265 or ((AB986_RS06725 or AB986_RS14960) and (AB986_RS14965 or AB986_RS06720) and (AB986_RS14970 or AB986_RS06715))

101. maltose transport via PEP:Pyr PTS
   Maltose [extracellular space] + Phosphoenolpyruvate [cytosol] -> Maltose 6-phosphate [cytosol] + Pyruvate [cytosol]
   Genes: unknown gene and AB986_RS16655 and unknown genes

102. D-mannose transport via PEP:Pyr PTS
   D-Mannose [extracellular space] + Phosphoenolpyruvate [cytosol] -> D-Mannose 6-phosphate [cytosol] + Pyruvate [cytosol]
   Genes: AB986_RS08630 and AB986_RS08630 and unknown gene and AB986_RS16655 and AB986_RS08630

103. L-methionyl-L-alanine transport via ABC system
   ATP [cytosol] + H2O [cytosol] + L-methionyl-L-alanine [extracellular space] -> ADP [cytosol] + H+ [cytosol] + L-methionyl-L-alanine [cytosol] + phosphate [cytosol]
   Genes: (AB986_RS08230 or AB986_RS12905 or AB986_RS20935 or AB986_RS06485) or (AB986_RS04155 or AB986_RS06495 or AB986_RS12890 or AB986_RS03735) or (AB986_RS06490 or AB986_RS12900 or AB986_RS20930) or AB986_RS20940 or (AB986_RS12895 or AB986_RS07790 or AB986_RS06505 or AB986_RS08250 or AB986_RS04150 or AB986_RS18425)

104. D-methionine transport via ABC system
   ATP [cytosol] + H2O [cytosol] + D-Methionine [extracellular space] -> ADP [cytosol] + H+ [cytosol] + D-Methionine [cytosol] + phosphate [cytosol]
   Genes: unknown gene and (AB986_RS13195 or AB986_RS20020 or AB986_RS14770) and (AB986_RS14775 or AB986_RS20015 or AB986_RS13185)

105. L-methionine S-oxide transport via ABC system
   ATP [cytosol] + H2O [cytosol] + L-Methionine Sulfoxide [extracellular space] -> ADP [cytosol] + H+ [cytosol] + L-Methionine Sulfoxide [cytosol] + phosphate [cytosol]
   Genes: (AB986_RS13185 or AB986_RS14775 or AB986_RS20015) and (AB986_RS13195 or AB986_RS20020 or AB986_RS14770) and unknown gene

106. L-methionine R-oxide transport via ABC system
   ATP [cytosol] + H2O [cytosol] + L-methionine-R-sulfoxide [extracellular space] -> ADP [cytosol] + H+ [cytosol] + L-methionine-R-sulfoxide [cytosol] + phosphate [cytosol]
   Genes: (AB986_RS20020 or AB986_RS13195 or AB986_RS14770) and unknown gene and (AB986_RS20015 or AB986_RS14775 or AB986_RS13185)

107. L-methionine transport via ABC system
   ATP [cytosol] + H2O [cytosol] + L-methionine [extracellular space] -> ADP [cytosol] + H+ [cytosol] + L-methionine [cytosol] + phosphate [cytosol]
   Genes: unknown gene and (AB986_RS20020 or AB986_RS13195 or AB986_RS14770) and (AB986_RS20015 or AB986_RS14775 or AB986_RS13185)

108. mannitol transport via PEP:Pyr PTS
   D-Mannitol [extracellular space] + Phosphoenolpyruvate [cytosol] -> D-Mannitol 1-phosphate [cytosol] + Pyruvate [cytosol]
   Genes: AB986_RS18025 and AB986_RS18015 and AB986_RS18025 and unknown gene and AB986_RS16655

109. manganese transport via ABC system, EC 3.6.3.35
   ATP [cytosol] + H2O [cytosol] + Mn2+ [extracellular space] -> ADP [cytosol] + H+ [cytosol] + Mn2+ [cytosol] + phosphate [cytosol]
   Genes: AB986_RS07030 and AB986_RS07025 and AB986_RS07035 and AB986_RS07040

110. MOPS transport via ABC system
   ATP [cytosol] + H2O [cytosol] + 3-(n-Morpholino)Propanesulfonic Acid [extracellular space] -> ADP [cytosol] + H+ [cytosol] + 3-(n-Morpholino)Propanesulfonic Acid [cytosol] + phosphate [cytosol]
   Genes: AB986_RS14700 and AB986_RS14705 and unknown gene

111. methanesulfonate transport via ABC system (periplasm)
   ATP [cytosol] + H2O [cytosol] + methanesulfonate [extracellular space] -> ADP [cytosol] + H+ [cytosol] + methanesulfonate [cytosol] + phosphate [cytosol]
   Genes: AB986_RS14705 and unknown gene and AB986_RS14700

112. Sodium Proton Antiporter (H:Na Is 1:1)
   H+ [extracellular space] + Sodium [cytosol] <-> H+ [cytosol] + Sodium [extracellular space]
   Genes: AB986_RS10875 or (AB986_RS18385 or AB986_RS09950 or AB986_RS06370 or AB986_RS14840) or ((AB986_RS06370 or AB986_RS09950 or AB986_RS14840 or AB986_RS18385) and AB986_RS00315)

113. Transport of Ammonium ion, EC 3.2.1.18
   Ammonium [extracellular space] <-> Ammonium [cytosol]

114. nitrate transport via ABC system
   ATP [cytosol] + H2O [cytosol] + Nitrate [extracellular space] -> ADP [cytosol] + H+ [cytosol] + Nitrate [cytosol] + phosphate [cytosol]
   Genes: AB986_RS14695

115. O2 transport in via diffusion
   O2 [extracellular space] -> O2 [cytosol]

116. Octadecanoate transport via proton symport
   H+ [extracellular space] + octadecanoate (n-C18:0) [extracellular space] -> H+ [cytosol] + octadecanoate (n-C18:0) [cytosol]

117. Oxalate secretion by diffusion
   oxalate(2-) [cytosol] -> oxalate(2-) [extracellular space]

118. Lead (Pb+2) ABC transporter
   ATP [cytosol] + H2O [cytosol] + Lead [cytosol] -> ADP [cytosol] + H+ [cytosol] + Lead [extracellular space] + phosphate [cytosol]
   Genes: AB986_RS18030 or AB986_RS20770 or AB986_RS09400 or AB986_RS01355 or AB986_RS18045

119. phosphate transport via ABC system, EC 3.6.3.27
   ATP [cytosol] + H2O [cytosol] + phosphate [extracellular space] -> ADP [cytosol] + H+ [cytosol] + 2 phosphate [cytosol]
   Genes: AB986_RS00265 and AB986_RS00275 and AB986_RS00260 and AB986_RS00270

120. PIt7ir
   3 Sodium [extracellular space] + phosphate [extracellular space] -> 3 Sodium [cytosol] + phosphate [cytosol]
   Genes: AB986_RS17440 or AB986_RS00195

121. Pantothenate sodium symporter
   Sodium [extracellular space] + (R)-Pantothenate [extracellular space] -> Sodium [cytosol] + (R)-Pantothenate [cytosol]
   Genes: AB986_RS12970

122. L-proline transport via ABC system
   ATP [cytosol] + H2O [cytosol] + L-proline [extracellular space] -> ADP [cytosol] + H+ [cytosol] + phosphate [cytosol] + L-proline [cytosol]
   Genes: (AB986_RS08805 or AB986_RS18985) or (AB986_RS18975 or AB986_RS08795)

123. proline transporter
   Sodium [extracellular space] + L-proline [extracellular space] <-> Sodium [cytosol] + L-proline [cytosol]
   Genes: AB986_RS20235

124. Putrescine-ABC transport, EC 3.6.3.31
   ATP [cytosol] + H2O [cytosol] + Putrescine [extracellular space] -> ADP [cytosol] + H+ [cytosol] + phosphate [cytosol] + Putrescine [cytosol]
   Genes: unknown genes and AB986_RS15240 and unknown genes

125. riboflavin transport in via proton symport reversible
   H+ [extracellular space] + Riboflavin [extracellular space] <-> H+ [cytosol] + Riboflavin [cytosol]
   Genes: AB986_RS18415

126. salicin transport via PEP:Pyr PTS
   Phosphoenolpyruvate [cytosol] + Salicin [extracellular space] -> Pyruvate [cytosol] + Salicin 6-phosphate [cytosol]
   Genes: AB986_RS16655 and unknown genes

127. D sorbitol transport via PEPPyr PTS
   Phosphoenolpyruvate [cytosol] + D-glucitol [extracellular space] -> Pyruvate [cytosol] + D-Sorbitol 6-phosphate [cytosol]
   Genes: unknown genes and AB986_RS16655

128. L-serine reversible transport via proton symport
   H+ [extracellular space] + L-serine [extracellular space] <-> H+ [cytosol] + L-serine [cytosol]

129. sulfate transport in via proton symport
   H+ [extracellular space] + sulfate [extracellular space] <-> H+ [cytosol] + sulfate [cytosol]
   Genes: AB986_RS00140 or (AB986_RS08490 or AB986_RS07605)

130. spermidine transport via ABC system, EC 3.6.3.31
   ATP [cytosol] + H2O [cytosol] + Spermidine [extracellular space] -> ADP [cytosol] + H+ [cytosol] + phosphate [cytosol] + Spermidine [cytosol]
   Genes: AB986_RS15240 and unknown genes

131. succinate transport via proton symport
   H+ [extracellular space] + Succinate [extracellular space] <-> H+ [cytosol] + Succinate [cytosol]

132. sucrose transport via PEP:Pyr PTS, EC 2.7.1.69
   Phosphoenolpyruvate [cytosol] + Sucrose [extracellular space] -> Pyruvate [cytosol] + Sucrose 6-phosphate [cytosol]
   Genes: AB986_RS10900 and AB986_RS10900 and unknown gene and AB986_RS16655

133. sulfoacetate transport via ABC system
   ATP [cytosol] + H2O [cytosol] + sulfoacetate [extracellular space] -> ADP [cytosol] + H+ [cytosol] + phosphate [cytosol] + sulfoacetate [cytosol]
   Genes: AB986_RS14700 and AB986_RS14705 and unknown gene

134. taurine transport via ABC system, EC 3.6.3.36
   ATP [cytosol] + H2O [cytosol] + Taurine [extracellular space] -> ADP [cytosol] + H+ [cytosol] + phosphate [cytosol] + Taurine [cytosol]
   Genes: (unknown gene and AB986_RS14705 and AB986_RS14700) or AB986_RS14695

135. Thymidine Transport in via Proton Symport Reversible
   H+ [extracellular space] + Thymidine [extracellular space] <-> H+ [cytosol] + Thymidine [cytosol]
   Genes: AB986_RS14920 or AB986_RS16495

136. thiamine transport via ABC system
   ATP [cytosol] + H2O [cytosol] + Thiamin [extracellular space] -> ADP [cytosol] + H+ [cytosol] + phosphate [cytosol] + Thiamin [cytosol]
   Genes: AB986_RS06665 and unknown gene and AB986_RS06670

137. trehalose transport via PEP:Pyr PTS, EC 2.7.1.69
   Phosphoenolpyruvate [cytosol] + Trehalose [extracellular space] -> Pyruvate [cytosol] + alpha,alpha-Trehalose 6-phosphate [cytosol]
   Genes: unknown genes and AB986_RS16655 and unknown gene

138. L-tryptophan reversible transport via proton symport
   H+ [extracellular space] + L-tryptophan [extracellular space] <-> H+ [cytosol] + L-tryptophan [cytosol]
   Genes: AB986_RS19100

139. uracil transport in via proton symport
   H+ [extracellular space] + uracil [extracellular space] -> H+ [cytosol] + uracil [cytosol]
   Genes: AB986_RS05575

140. Uridine Transport in via Proton Symport Reversible
   H+ [extracellular space] + Uridine [extracellular space] <-> H+ [cytosol] + Uridine [cytosol]
   Genes: AB986_RS16495 or AB986_RS14920

141. L-valine transport via ABC system
   ATP [cytosol] + H2O [cytosol] + L-valine [extracellular space] -> ADP [cytosol] + H+ [cytosol] + phosphate [cytosol] + L-valine [cytosol]
   Genes: (AB986_RS02790 or AB986_RS07945) or (AB986_RS02795 or AB986_RS07955) or (AB986_RS07935 or AB986_RS02780) or (AB986_RS02785 or AB986_RS07950) or (AB986_RS07940 or AB986_RS02775)

142. L-valine reversible transport via proton symport
   H+ [extracellular space] + L-valine [extracellular space] <-> H+ [cytosol] + L-valine [cytosol]
   Genes: AB986_RS16080 or AB986_RS12485

143. xanthine transport in via proton symport
   H+ [extracellular space] + Xanthine [extracellular space] -> H+ [cytosol] + Xanthine [cytosol]
   Genes: AB986_RS07130 or AB986_RS03055

144. Major Facilitator (Mfs) Tcdb:2.A.18.6.3
   L-glutamate [extracellular space] + Sodium [extracellular space] -> L-glutamate [cytosol] + Sodium [cytosol]
   Genes: (AB986_RS07465 or AB986_RS11565) or AB986_RS09110

145. Y+Lat2 Utilized Transport
   L-arginine [extracellular space] + Ornithine [cytosol] <-> L-arginine [cytosol] + Ornithine [extracellular space]
   Genes: AB986_RS13840 or AB986_RS15045

146. Major Facilitator(MFS) TCDB:2.A.1.14.6
   Chloride [extracellular space] <-> Chloride [cytosol]

147. Copper transport via ABC system, EC 3.6.3.4
   ATP [cytosol] + Cu2+ [extracellular space] + H2O [cytosol] -> ADP [cytosol] + Cu2+ [cytosol] + H+ [cytosol] + phosphate [cytosol]
   Genes: AB986_RS20770 or AB986_RS01355 or AB986_RS09400 or AB986_RS18030 or AB986_RS18045

148. Copper export via ATPase, EC 3.6.3, 3.6.3.4
   ATP [cytosol] + Cu2+ [cytosol] + H2O [cytosol] -> ADP [cytosol] + Cu2+ [extracellular space] + H+ [cytosol] + phosphate [cytosol]
   Genes: AB986_RS01355 or AB986_RS09400 or AB986_RS20770 or AB986_RS18030 or AB986_RS18045

149. magnesium transport via ABC system, EC 3.6.3.2
   ATP [cytosol] + H2O [cytosol] + magnesium [extracellular space] -> ADP [cytosol] + H+ [cytosol] + magnesium [cytosol] + phosphate [cytosol]

150. magnesium transport in/out via permease (no H+)
   magnesium [cytosol] <-> magnesium [extracellular space]
   Genes: AB986_RS06185

151. D-ribose transport out via ABC system
   ATP [cytosol] + H2O [cytosol] + D-ribose [cytosol] -> ADP [cytosol] + H+ [cytosol] + phosphate [cytosol] + D-ribose [extracellular space]
   Genes: AB986_RS09915 and AB986_RS09930 and AB986_RS09920 and AB986_RS09925

152. D-ribose transport via ABC system, EC 3.6.3.17
   ATP [cytosol] + H2O [cytosol] + D-ribose [extracellular space] -> ADP [cytosol] + H+ [cytosol] + phosphate [cytosol] + D-ribose [cytosol]
   Genes: AB986_RS09925 and AB986_RS09920 and AB986_RS09915 and AB986_RS09930